KDO(2)-lipid A biosynthesis in Sphingobium chungbukense

Class: Glycolipid biosynthesis. Proteins placed by automatic annotation (unreviewed entries).

Other members. Genes: acpP (YP76_19885, A0A0M3AKT7), acpP (YP76_09245, A0A0M3AT60)
